One carbon pool by folate - Tatumella citrea
KEGG pathway tci00670
Organism: Tatumella citrea (Prokaryotes > Bacteria > Enterobacteria > Tatumella)
The steps and any description are KEGG's general ones. This genome's genes are matched to them by orthology.
Class: Metabolism > Metabolism of cofactors and vitamins

## C1-unit interconversion, prokaryotes (module M00140, partly present)
Step 1: Tetrahydrofolate <=> 5,10-Methylenetetrahydrofolate. 5,10-Methylenetetrahydrofolate + Glycine + H2O <=> Tetrahydrofolate + L-Serine (R00945, EC 2.1.2.1). Catalysed by glycine hydroxymethyltransferase: A7K98_14915.
Step 2: 5,10-Methylenetetrahydrofolate <=> 5,10-Methenyltetrahydrofolate. 5,10-Methylenetetrahydrofolate + NADP+ <=> 5,10-Methenyltetrahydrofolate + NADPH (R01220, EC 1.5.1.5). Catalysed by methylenetetrahydrofolate dehydrogenase (NADP+) / methenyltetrahydrofolate cyclohydrolase: A7K98_05605.
Step 3: 5,10-Methenyltetrahydrofolate <=> 10-Formyltetrahydrofolate. 5,10-Methenyltetrahydrofolate + H2O <=> 10-Formyltetrahydrofolate + H+ (R01655, EC 3.5.4.9). Catalysed by methylenetetrahydrofolate dehydrogenase (NADP+) / methenyltetrahydrofolate cyclohydrolase: A7K98_05605.
Step 4: 10-Formyltetrahydrofolate <=> Tetrahydrofolate. Reaction R00943. No gene is listed for this step.

## Further reactions
Tetrahydrofolate <=> 5,10-Methylenetetrahydrofolate. [Protein]-S8-aminomethyldihydrolipoyllysine + Tetrahydrofolate <=> Dihydrolipoylprotein + 5,10-Methylenetetrahydrofolate + Ammonia (R04125, EC 2.1.2.10). Catalysed by glycine cleavage system T protein (aminomethyltransferase): gcvT (A7K98_04155).
5,10-Methylenetetrahydrofolate <=> Dihydrofolate. dUMP + 5,10-Methylenetetrahydrofolate <=> Dihydrofolate + dTMP (R02101, EC 2.1.1.45). Catalysed by thymidylate synthase: A7K98_04485.
Dihydrofolate <=> Tetrahydrofolate. Tetrahydrofolate + NAD+ <=> Dihydrofolate + NADH + H+ (R00936, EC 1.5.1.3). Catalysed by dihydrofolate reductase: folA (A7K98_16370).
Dihydrofolate <=> Tetrahydrofolate. Tetrahydrofolate + NADP+ <=> Dihydrofolate + NADPH + H+ (R00939, EC 1.5.1.3). Catalysed by dihydrofolate reductase: folA.
5,10-Methylenetetrahydrofolate => 5-Methyltetrahydrofolate. 5-Methyltetrahydrofolate + NAD+ <=> 5,10-Methylenetetrahydrofolate + NADH + H+ (R07168, EC 1.5.1.54). Catalysed by methylenetetrahydrofolate reductase (NADH): A7K98_19815.
5,10-Methenyltetrahydrofolate => Folinic acid. Folinic acid <=> 5,10-Methenyltetrahydrofolate + H2O (R02300, EC 2.1.2.10). Catalysed by glycine cleavage system T protein (aminomethyltransferase): gcvT.
Folinic acid => 5,10-Methenyltetrahydrofolate. ATP + Folinic acid + H+ <=> ADP + Orthophosphate + 5,10-Methenyltetrahydrofolate (R02301, EC 6.3.3.2). Catalysed by 5-formyltetrahydrofolate cyclo-ligase: A7K98_04090.
5,10-Methenyltetrahydrofolate => Tetrahydrofolate. 5'-Phosphoribosylglycinamide + 5,10-Methenyltetrahydrofolate + H2O <=> 5'-Phosphoribosyl-N-formylglycinamide + Tetrahydrofolate (R04326, EC 2.1.2.2). Catalysed by phosphoribosylglycinamide formyltransferase 1: A7K98_14585.
10-Formyltetrahydrofolate => Tetrahydrofolate. 10-Formyltetrahydrofolate + H2O <=> Formate + Tetrahydrofolate (R00944, EC 3.5.1.10). Catalysed by formyltetrahydrofolate deformylase: A7K98_10380.
10-Formyltetrahydrofolate => Tetrahydrofolate. L-Methionyl-tRNA + 10-Formyltetrahydrofolate <=> Tetrahydrofolate + N-Formylmethionyl-tRNA (R03940, EC 2.1.2.9). Catalysed by methionyl-tRNA formyltransferase: A7K98_00710.
10-Formyltetrahydrofolate <=> Tetrahydrofolate. 10-Formyltetrahydrofolate + 5'-Phosphoribosylglycinamide <=> Tetrahydrofolate + 5'-Phosphoribosyl-N-formylglycinamide (R04325, EC 2.1.2.2). Catalysed by phosphoribosylglycinamide formyltransferase 1: A7K98_14585.
10-Formyltetrahydrofolate <=> Tetrahydrofolate. 10-Formyltetrahydrofolate + 1-(5'-Phosphoribosyl)-5-amino-4-imidazolecarboxamide <=> Tetrahydrofolate + 1-(5'-Phosphoribosyl)-5-formamido-4-imidazolecarboxamide (R04560, EC 2.1.2.3). Catalysed by phosphoribosylaminoimidazolecarboxamide formyltransferase / IMP cyclohydrolase: A7K98_18300.
Folate => Tetrahydrofolate. Tetrahydrofolate + 2 NAD+ <=> Folate + 2 NADH + 2 H+ (R00937, EC 1.5.1.3). Catalysed by dihydrofolate reductase: folA.
Folate => Tetrahydrofolate. Tetrahydrofolate + 2 NADP+ <=> Folate + 2 NADPH + 2 H+ (R00940, EC 1.5.1.3). Catalysed by dihydrofolate reductase: folA.
Folate <=> Dihydrofolate. Dihydrofolate + NAD+ <=> Folate + NADH + H+ (R02235, EC 1.5.1.3). Catalysed by dihydrofolate reductase: folA.
Folate <=> Dihydrofolate. Dihydrofolate + NADP+ <=> Folate + NADPH + H+ (R02236, EC 1.5.1.3). Catalysed by dihydrofolate reductase: folA.

## Compounds on the reference map, across all species
Tetrahydrofolate; 5,10-Methylenetetrahydrofolate; 10-Formyltetrahydrofolate; Dihydrofolate; 5-Methyltetrahydrofolate; 5,10-Methenyltetrahydrofolate; Folate; 5-Formiminotetrahydrofolate; Folinic acid

## Modules complete in this genome
Tetrahydrofolate biosynthesis, GTP => THF (M00126)
Betaine biosynthesis, choline => betaine (M00555)
Glycine cleavage system (M00621)

## Related pathways
Folate biosynthesis
